Organism: Aquimarina AD10, genome GCF_003443715.1 (Bacteroidota); 2 of 4 orthologous groups of one pathway present.

- CsgE, Type VIII secretion (curli biogenesis) periplasmic component CsgE (COG6060): D1816_RS23095 (WP_118505888.1, 240 aa)
- CsgF, Type VIII secretion (curli biogenesis) assembly factor CsgF (COG6061): D1816_RS23100 (WP_118505889.1, 136 aa)
Not found in this genome: CsgA (COG6058), CsgC (COG6059)

Pathway or system: Type VIII secretion system.
